# Histidine metabolism - Candidatus Kinetoplastidibacterium kentomonadis
KEGG pathway kso00340
Organism: Candidatus Kinetoplastidibacterium kentomonadis (Prokaryotes > Bacteria > Betaproteobacteria > Kinetoplastidibacterium)
The steps and any description are KEGG's general ones. This genome's genes are matched to them by orthology.
Class: Metabolism > Amino acid metabolism

Histidine biosynthesis, PRPP => histidine (module M00026, partly present):
Step 1: 5-Phospho-alpha-D-ribose 1-diphosphate <=> 1-(5-Phospho-D-ribosyl)-ATP. 1-(5-Phospho-D-ribosyl)-ATP + Diphosphate <=> ATP + 5-Phospho-alpha-D-ribose 1-diphosphate (R01071, EC 2.4.2.17). Catalysed by ATP phosphoribosyltransferase: hisG (CKSOR_00025); ATP phosphoribosyltransferase regulatory subunit: hisZ (CKSOR_00367).
Step 2: 1-(5-Phospho-D-ribosyl)-ATP => Phosphoribosyl-AMP. 1-(5-Phospho-D-ribosyl)-ATP + H2O <=> Phosphoribosyl-AMP + Diphosphate (R04035, EC 3.6.1.31). Catalysed by phosphoribosyl-ATP pyrophosphohydrolase: hisE (CKSOR_00018).
Step 3: Phosphoribosyl-AMP => 5-(5-Phospho-D-ribosylaminoformimino)-1-(5-phosphoribosyl)-imidazole-4-carboxamide. Phosphoribosyl-AMP + H2O <=> 5-(5-Phospho-D-ribosylaminoformimino)-1-(5-phosphoribosyl)-imidazole-4-carboxamide (R04037, EC 3.5.4.19). Catalysed by phosphoribosyl-AMP cyclohydrolase: hisI (CKSOR_00019).
Step 4: 5-(5-Phospho-D-ribosylaminoformimino)-1-(5-phosphoribosyl)-imidazole-4-carboxamide <=> N-(5'-Phospho-D-1'-ribulosylformimino)-5-amino-1-(5''-phospho-D-ribosyl)-4-imidazolecarboxamide (R04640, EC 5.3.1.16). Catalysed by phosphoribosylformimino-5-aminoimidazole carboxamide ribotide isomerase: hisA (CKSOR_00021).
Step 5: N-(5'-Phospho-D-1'-ribulosylformimino)-5-amino-1-(5''-phospho-D-ribosyl)-4-imidazolecarboxamide => D-erythro-1-(Imidazol-4-yl)glycerol 3-phosphate. N-(5'-Phospho-D-1'-ribulosylformimino)-5-amino-1-(5''-phospho-D-ribosyl)-4-imidazolecarboxamide + L-Glutamine <=> D-erythro-1-(Imidazol-4-yl)glycerol 3-phosphate + 1-(5'-Phosphoribosyl)-5-amino-4-imidazolecarboxamide + L-Glutamate (R04558, EC 4.3.2.10). Catalysed by imidazole glycerol-phosphate synthase subunit HisF: hisF (CKSOR_00020); imidazole glycerol-phosphate synthase subunit HisH: hisH (CKSOR_00022).
Step 6: D-erythro-1-(Imidazol-4-yl)glycerol 3-phosphate => 3-(Imidazol-4-yl)-2-oxopropyl phosphate. D-erythro-1-(Imidazol-4-yl)glycerol 3-phosphate <=> 3-(Imidazol-4-yl)-2-oxopropyl phosphate + H2O (R03457, EC 4.2.1.19). Catalysed by imidazoleglycerol-phosphate dehydratase: hisB (CKSOR_00023).
Step 7: 3-(Imidazol-4-yl)-2-oxopropyl phosphate <=> L-Histidinol phosphate. L-Histidinol phosphate + 2-Oxoglutarate <=> 3-(Imidazol-4-yl)-2-oxopropyl phosphate + L-Glutamate (R03243, EC 2.6.1.9). Catalysed by histidinol-phosphate aminotransferase: hisC (CKSOR_00372).
Step 8: L-Histidinol phosphate => L-Histidinol. Reaction R03013. No gene is listed for this step.
Step 9: L-Histidinol => L-Histidinal. L-Histidinol + NAD+ <=> L-Histidinal + NADH + H+ (R03012, EC 1.1.1.23). Catalysed by histidinol dehydrogenase: hisD (CKSOR_00024).
Step 10: L-Histidinal => L-Histidine. L-Histidinal + H2O + NAD+ <=> L-Histidine + NADH + H+ (R01163, EC 1.1.1.23). Catalysed by histidinol dehydrogenase: hisD.
